Organism: Enterocloster bolteae ATCC BAA-613, genome GCF_002234575.2 (Clostridia); 21 of 21 orthologous groups of one pathway present.

- RpsA, Ribosomal protein S1 (COG0539): CGC65_RS01150 (WP_007037856.1, 330 aa), CGC65_RS12805 (WP_002567275.1, 663 aa), CGC65_RS28785 (WP_002568985.1, 258 aa)
- RpsB, Ribosomal protein S2 (COG0052): CGC65_RS16550 (WP_002564490.1, 250 aa)
- RpsC, Ribosomal protein S3 (COG0092): CGC65_RS26095 (WP_002566508.1, 218 aa)
- RpsD, Ribosomal protein S4 or related protein (COG0522): CGC65_RS25985 (WP_002566487.1, 197 aa)
- RpsE, Ribosomal protein S5 (COG0098): CGC65_RS26040 (WP_002566497.1, 169 aa)
- RpsF, Ribosomal protein S6 (COG0360): CGC65_RS03160 (WP_002568384.1, 95 aa)
- RpsG, Ribosomal protein S7 (COG0049): CGC65_RS03930 (WP_002568226.1, 156 aa)
- RpsH, Ribosomal protein S8 (COG0096): CGC65_RS26055 (WP_002566500.1, 133 aa)
- RpsI, Ribosomal protein S9 (COG0103): CGC65_RS25930 (WP_002566476.1, 130 aa)
- RpsJ, Ribosomal protein S10 (COG0051): CGC65_RS26130 (WP_002566515.1, 105 aa)
- RpsK, Ribosomal protein S11 (COG0100): CGC65_RS25990 (WP_002566488.1, 134 aa)
- RpsL, Ribosomal protein S12 (COG0048): CGC65_RS03925 (WP_002570241.1, 139 aa)
- RpsM, Ribosomal protein S13 (COG0099): CGC65_RS25995 (WP_002566489.1, 122 aa)
- RpsN, Ribosomal protein S14 (COG0199): CGC65_RS26060 (WP_002566501.1, 61 aa)
- RpsO, Ribosomal protein S15P/S13E (COG0184): CGC65_RS11005 (WP_002569329.1, 88 aa)
- RpsP, Ribosomal protein S16 (COG0228): CGC65_RS15350 (WP_002567741.1, 80 aa)
- RpsQ, Ribosomal protein S17 (COG0186): CGC65_RS26080 (WP_002587380.1, 84 aa)
- RpsR, Ribosomal protein S18 (COG0238): CGC65_RS03170 (WP_002568382.1, 89 aa)
- RpsS, Ribosomal protein S19 (COG0185): CGC65_RS26105 (WP_002566510.1, 94 aa)
- RpsT, Ribosomal protein S20 (COG0268): CGC65_RS10525 (WP_002569424.1, 87 aa)
- RpsU, Ribosomal protein S21 (COG0828): CGC65_RS14020 (WP_003504099.1, 58 aa)

Pathway or system: Ribosome 30S subunit.
